GABRA2
Organism: Homo sapiens
Evidence: text mining, prediction, high-throughput screens or automatic expansion of pathway diagrams; not curated as such by hand
Identifier: P47869
Protein name: Gamma-aminobutyric acid receptor subunit alpha-2

Text-mined or predicted regulation:
1. Transcription factors without a cited paper, each regulates transcription of GABRA2: CEBPA, CTCF [PAZAR, DoRothEA confidence D]